Organism: Setaria italica
Source: MapMan bin assignment (PLAZA 5.0)

Subunit gamma (1):
Seita.2G330500

Subunit delta (1):
Seita.1G321900

Subunit epsilon (1):
Seita.J020600

MapMan bin: Photosynthesis > photophosphorylation > ATP synthase complex > peripheral CF1 subcomplex
Identifier: 1.1.9.2
Parent bin: Photosynthesis > photophosphorylation > ATP synthase complex
Child terms with annotated genes: Photosynthesis > photophosphorylation > ATP synthase complex > peripheral CF1 subcomplex > subunit gamma (1); Photosynthesis > photophosphorylation > ATP synthase complex > peripheral CF1 subcomplex > subunit delta (1); Photosynthesis > photophosphorylation > ATP synthase complex > peripheral CF1 subcomplex > subunit epsilon (1)
